# Protein biosynthesis > mRNA quality control > NMD Nonsense-Mediated Decay > SMG1C protein kinase complex > kinase component SMG1

Organism: Amborella trichopoda
Source: MapMan bin assignment (PLAZA 5.0)

Genes assigned to this bin (1):
- ATR0733G016

Identifier: 17.3.2.2.1
Parent bin: Protein biosynthesis > mRNA quality control > NMD Nonsense-Mediated Decay > SMG1C protein kinase complex
